One subsystem of KBase model GCF_000725425.1, a genome-scale metabolic model of Palaeococcus pacificus DY20341: 9 reactions and 8 genes.
The model file names no subsystems; reactions are grouped by the subsystem or pathway that their identifiers have in BiGG, VMH, KEGG or MetaCyc, so a group may be only a fragment of its pathway.

1. Nicotinamide amidohydrolase, EC 3.5.1.19, 3.5.1.4
   H2O + Nicotinamide => NH3 + Niacin  (cytosol)
   Genes: PAP_RS04880

2. Nicotinate D-ribonucleotide:diphosphate phosphoribosyltransferase, EC 2.4.2.11
   PPi + Nicotinate ribonucleotide <=> PRPP + Niacin  (cytosol)
   Genes: PAP_RS09290

3. Nicotinate-nucleotide:pyrophosphate phosphoribosyltransferase (carboxylating), EC 2.4.2.19
   H+ + PRPP + Quinolinate => CO2 + PPi + Nicotinate ribonucleotide  (cytosol)
   Genes: nadC [PAP_RS00625]

4. ATP:nicotinamide-nucleotide adenylyltransferase, EC 2.7.7.1, 2.7.7.18
   ATP + Nicotinate ribonucleotide => PPi + Deamido-NAD  (cytosol)

5. deamido-NAD+:ammonia ligase (AMP-forming), EC 6.3.1.5, 6.3.5.1
   ATP + NH3 + Deamido-NAD => NAD + PPi + AMP + 2 H+  (cytosol)
   Genes: PAP_RS09960

6. ATP:nicotinamide-nucleotide adenylyltransferase, EC 2.7.7.1, 2.7.7.18
   ATP + Nicotinamide ribonucleotide <=> NAD + PPi  (cytosol)
   Genes: PAP_RS07135

7. ATP:NAD+ 2'-phosphotransferase, EC 2.7.1.23
   ATP + NAD <=> NADP + ADP + H+  (cytosol)
   Genes: PAP_RS09780

8. L-aspartate:oxygen oxidoreductase, EC 1.4.3.16
   O2 + L-Aspartate => H2O2 + H+ + Iminoaspartate  (cytosol)
   Genes: PAP_RS00615

9. glycerone phosphate:iminosuccinate alkyltransferase (cyclizing), EC 2.5.1.72
   Glycerone-phosphate + Iminoaspartate => 2 H2O + Phosphate + Quinolinate  (cytosol)
   Genes: nadA [PAP_RS00620]

Genes: nadA, nadC, PAP_RS04880, PAP_RS07135, PAP_RS09290, PAP_RS09780, PAP_RS00615, PAP_RS09960

Subsystem: Nicotinate and nicotinamide metabolism